AGORA2 Clostridium methylpentosum R2 DSM 5476: Glycolysis/gluconeogenesis
Organism: Clostridium methylpentosum R2 DSM 5476
28 reactions and 27 genes.

1. Acetyl Coenzyme A Synthetase, EC 6.2.1.1
   Acetate + ATP + Coenzyme A → Acetyl-CoA + AMP + Diphosphate  (cytosol)

2. pyruvate dehydrogenase (dihydrolipoamide) reversible, EC 2.3.1.12
   S-Acetyldihydrolipoamide + Coenzyme A ⇌ Acetyl-CoA + dihydrolipoamide  (cytosol)

3. pyruvate dehydrogenase (dihydrolipoamide dehydrogenase), EC 1.8.1.4
   dihydrolipoamide + Nicotinamide adenine dinucleotide → proton + lipoamide + Nicotinamide adenine dinucleotide - reduced  (cytosol)

4. pyruvate dehydrogenase (lipoamide), EC 1.2.4.1
   proton + lipoamide + Pyruvate → S-Acetyldihydrolipoamide + Carbon dioxide  (cytosol)

5. alcohol dehydrogenase (ethanol), EC 1.1.1.1, 1.1.1.71
   Ethanol + Nicotinamide adenine dinucleotide ⇌ Acetaldehyde + proton + Nicotinamide adenine dinucleotide - reduced  (cytosol)
   Genes: 537013.3.peg.2182 or 537013.3.peg.223 or 537013.3.peg.763

6. Enolase, EC 4.2.1.11
   D-Glycerate 2-phosphate ⇌ Water + Phosphoenolpyruvate  (cytosol)
   Genes: 537013.3.50_3.peg

7. Pyruvate Kinase, EC 2.7.1.40
   ADP + proton + Phosphoenolpyruvate → ATP + Pyruvate  (cytosol)
   Genes: 537013.3.21_36.peg

8. L-Lactate Dehydrogenase, EC 1.1.1.27
   L-lactate + Nicotinamide adenine dinucleotide ⇌ proton + Nicotinamide adenine dinucleotide - reduced + Pyruvate  (cytosol)
   Genes: 537013.3.peg.1809 or 537013.3.peg.2222

9. Pyruvate,phosphate dikinase., EC 2.7.9.1
   ATP + hydrogenphosphate + Pyruvate → AMP + proton + Phosphoenolpyruvate + Diphosphate  (cytosol)
   Genes: 537013.3.peg.60

10. glucose-1-phosphate adenylyltransferase, EC 2.7.7.27
   ATP + D-Glucose 1-phosphate + proton → ADP alpha-D-glucoside(2-) + Diphosphate  (cytosol)
   Genes: 537013.3.peg.1065 and 537013.3.peg.1066

11. Hexokinase (D-Glucose:ATP), EC 2.7.1.1, 2.7.1.2
   ATP + D-glucose → ADP + D-Glucose 6-phosphate + proton  (cytosol)
   Genes: 537013.3.peg.1125

12. alpha-D-Glucose 6-phosphate ketol-isomerase, EC 5.3.1.9
   D-Glucose 6-phosphate ⇌ beta-D-glucose 6-phosphate  (cytosol)
   Genes: 537013.3.peg.1683

13. beta-D-Glucose 6-phosphate ketol-isomerase, EC 5.3.1.9
   beta-D-glucose 6-phosphate ⇌ D-Fructose 6-phosphate  (cytosol)
   Genes: 537013.3.peg.1683

14. Phosphofructokinase, EC 2.7.1.11
   ATP + D-Fructose 6-phosphate → ADP + D-Fructose 1,6-bisphosphate + proton  (cytosol)
   Genes: 537013.3.1793_22.peg

15. Fructose-Bisphosphate Aldolase, EC 4.1.2.13
   D-Fructose 1,6-bisphosphate ⇌ Dihydroxyacetone phosphate + Glyceraldehyde 3-phosphate  (cytosol)
   Genes: 537013.3.528_5.peg

16. Triose-Phosphate Isomerase, EC 5.3.1.1
   Dihydroxyacetone phosphate ⇌ Glyceraldehyde 3-phosphate  (cytosol)
   Genes: 537013.3.912_45.peg

17. glyceraldehyde-3-phosphate dehydrogenase (NADP+) irreversible
   Glyceraldehyde 3-phosphate + Water + Nicotinamide adenine dinucleotide phosphate → 3-Phospho-D-glycerate + 2 proton + Nicotinamide adenine dinucleotide phosphate - reduced  (cytosol)
   Genes: 537013.3.peg.2282

18. Phosphoglycerate Kinase, EC 2.7.2.3
   3-Phospho-D-glycerate + ATP ⇌ 3-Phospho-D-glyceroyl phosphate + ADP  (cytosol)
   Genes: 537013.3.911_30.peg

19. Glyceraldehyde-3-Phosphate Dehydrogenase, EC 1.2.1.12, 1.2.1.59
   Glyceraldehyde 3-phosphate + Nicotinamide adenine dinucleotide + hydrogenphosphate ⇌ 3-Phospho-D-glyceroyl phosphate + proton + Nicotinamide adenine dinucleotide - reduced  (cytosol)
   Genes: 537013.3.928_11.peg

20. D-Glyceraldehyde-3-phosphate:NADP+ oxidoreductase(phosphorylating), EC 1.2.1.13, 1.2.1.59
   Glyceraldehyde 3-phosphate + Nicotinamide adenine dinucleotide phosphate + hydrogenphosphate ⇌ 3-Phospho-D-glyceroyl phosphate + proton + Nicotinamide adenine dinucleotide phosphate - reduced  (cytosol)
   Genes: 537013.3.2282_12.peg

21. Phosphoglycerate Mutase, EC 5.4.2.1, 5.4.2.11, 5.4.2.12
   D-Glycerate 2-phosphate ⇌ 3-Phospho-D-glycerate  (cytosol)
   Genes: 537013.3.peg.913

22. Fructose-Bisphosphatase, EC 3.1.3.11
   D-Fructose 1,6-bisphosphate + Water → D-Fructose 6-phosphate + hydrogenphosphate  (cytosol)
   Genes: 537013.3.640_9.peg or 537013.3.756_9.peg

23. Pyrophosphate--fructose 6-phosphate 1-phosphotransferase, beta subunit (EC 2.7.1.90)
   D-Fructose 6-phosphate + Diphosphate → D-Fructose 1,6-bisphosphate + proton + hydrogenphosphate  (cytosol)
   Genes: 537013.3.1444_26.peg

24. Glucose-6-Phosphate Isomerase, EC 5.3.1.9
   D-Glucose 6-phosphate ⇌ D-Fructose 6-phosphate  (cytosol)
   Genes: 537013.3.1683_27.peg

25. Phosphoglucomutase, EC 5.4.2.2, 5.4.2.5, 5.4.2.8
   D-Glucose 1-phosphate ⇌ D-Glucose 6-phosphate  (cytosol)

26. ATPD-glucose 6-phosphotransferase, EC 2.7.1.1
   ATP + beta D-glucose → ADP + beta-D-glucose 6-phosphate + proton  (cytosol)
   Genes: 537013.3.peg.1125

27. Phosphoenolpyruvate Carboxykinase (GTP), EC 4.1.1.32
   GTP + Oxaloacetate → Carbon dioxide + GDP + Phosphoenolpyruvate  (cytosol)
   Genes: 537013.3.1027_21.peg

28. Phosphofructokinase, EC 2.7.1.11
   ATP + D-Tagatose 6-phosphate → ADP + proton + D-Tagatose 1,6-biphosphate  (cytosol)
   Genes: 537013.3.peg.1444 or 537013.3.peg.1793

Genes: 537013.3.peg.2182, 537013.3.peg.223, 537013.3.peg.763, 537013.3.peg.2282, 537013.3.50_3.peg, 537013.3.528_5.peg, 537013.3.640_9.peg, 537013.3.756_9.peg, 537013.3.peg.1683, 537013.3.928_11.peg, 537013.3.2282_12.peg, 537013.3.peg.1065, 537013.3.peg.1066, 537013.3.peg.1125, 537013.3.peg.1809, 537013.3.peg.2222, 537013.3.1027_21.peg, 537013.3.1793_22.peg, 537013.3.1444_26.peg, 537013.3.peg.1444, 537013.3.peg.1793, 537013.3.1683_27.peg, 537013.3.911_30.peg, 537013.3.peg.913, 537013.3.peg.60, 537013.3.21_36.peg, 537013.3.912_45.peg